Organism: Cicer arietinum
Source: PlantRegMap
Method: promoter scan with the factor's binding motif, no further support

Genes with the motif in their promoter (848):
LOC105852714 LOC101513684 LOC101513208 LOC101507391 LOC101495307 LOC101488854 LOC101514634 LOC101505125 LOC101510116 LOC101509698 LOC101502339 LOC101506730 LOC105851840 LOC101513346 LOC101509425 LOC101490612 LOC101505253 LOC101488883 LOC101490859 LOC101503939 TRNAL-CAG LOC101491420 LOC105851220 LOC101503914 LOC101504348
LOC101489282 LOC101489514 LOC101501214 LOC101488690 LOC101488811 LOC101489192 LOC101509946 LOC101497500 LOC101507027 LOC101502248 LOC101490348 LOC101515028 LOC101513571 LOC101496442 LOC101501919 LOC101491013 LOC101514478 LOC101490806 LOC105852829 LOC101515571 LOC101508005 LOC101496013 LOC101512376 LOC101502279 LOC101508806
LOC101508170 LOC105851389 LOC101513951 TRNAS-UGA LOC101513710 LOC101511232 LOC101504927 LOC101488244 LOC101504538 LOC101492987 LOC101496366 LOC101488410 LOC101500943 LOC101515034 LOC101498134 LOC101491584 LOC101513334 LOC101509864 LOC105851771 LOC101515113 LOC101505842 LOC101512538 LOC101495519 LOC101506600 LOC101495886
LOC105852401 LOC101507256 LOC101489265 LOC101509751 LOC101492301 LOC101490641 TRNAD-GUC LOC101503340 LOC101501549 LOC101492743 LOC101514377 LOC101513679 LOC101499163 LOC101499591 LOC101499458 LOC101507594 LOC101502581 LOC101506925 LOC101493647 LOC101506443 LOC101514136 LOC101505168 LOC101503337 LOC101501848 LOC101511884
LOC101500937 LOC101507853 LOC101500721 LOC101492920 LOC101504388 LOC101494726 LOC101514029 LOC101489421 LOC101512393 LOC101495040 LOC101489838 LOC101514869 LOC101499105 LOC101490863 LOC101494199 LOC101497424 LOC105852485 LOC101514624 LOC101490727 LOC101497013 LOC105852290 LOC101495636 LOC101504535 UGT78G2 LOC101498482
LOC101491201 LOC101498387 LOC101508741 LOC101496673 LOC101507583 LOC101494667 LOC101513537 LOC101489593 LOC101503000 LOC101503997 LOC101506861 LOC101504202 LOC101493215 LOC101497152 LOC101505678 LOC105852264 LOC101489279 LOC101515417 LOC101505232 LOC101493752 LOC101494565 LOC101493327 LOC101515681 LOC101496181 LOC101497930
LOC101502973 LOC101513873 LOC101504954 LOC101499911 LOC101504079 LOC101503709 LOC101510401 LOC101494248 LOC105852686 LOC101512001 LOC101510419 LOC101503998 LOC101495142 LOC101512381 LOC101498675 LOC101496288 LOC101511363 LOC101504629 LOC101498415 LOC101496475 LOC101508130 LOC101491841 LOC101495535 LOC101493945 LOC101506525
LOC101489252 LOC101502610 LOC101493633 LOC105851866 LOC105852950 LOC101504730 LOC101514993 LOC101491468 LOC101510147 LOC101504898 LOC101489382 LOC101501634 LOC101503140 LOC101501504 LOC101489174 LOC101505893 LOC101493861 LOC101501296 LOC105852486 LOC101515349 LOC101499809 LOC101504721 LOC101515776 LOC101495911 LOC101508249
LOC101497639 LOC105852283 LOC101492303 LOC101501859 LOC101503692 LOC101507520 LOC101504350 LOC101508235 LOC101513233 LOC101503887 LOC101510732 LOC101506632 LOC101506148 LOC101489416 LOC101510103 LOC105851775 LOC101504681 LOC101509522 LOC101505145 LOC101515698 LOC101499866 LOC101500368 LOC105852126 LOC101494191 LOC101511299
LOC101511344 LOC101493255 LOC101512860 LOC101507984 LOC101501282 LOC101510863 LOC101502022 LOC105852886 LOC101495503 LOC101500121 LOC101509868 LOC101494795 LOC101502322 LOC101515613 LOC101492477 LOC105851993 LOC105851893 LOC105851566 LOC101494574 LOC101510766 LOC101494785 LOC101510746 LOC101489662 LOC101493350 LOC101490669
LOC101513487 LOC101515689 LOC101510478 LOC101512400 LOC101488801 LOC101497420 LOC101495222 LOC101509756 LOC101501979 LOC101495310 LOC101515378 LOC105852289 LOC101500868 LOC101496854 LOC101503804 LOC101500426 LOC101511741 LOC101497861 LOC101512014 LOC101490339 LOC101504036 LOC101511511 LOC101505095 LOC101492234 LOC101510234
LOC101514156 LOC101507154 LOC101498397 LOC101505882 LOC101505352 LOC101491617 LOC101514858 LOC101494744 LOC101504589 LOC101496966 LOC101513726 LOC101491304 LOC101496050 LOC101490509 LOC101508845 LOC101488406 LOC101510808 LOC101491083 LOC101504400 LOC101497973 LOC101509328 LOC101489260 LOC101489167 LOC101508474 LOC101493781
LOC101499320 LOC101504094 LOC101498481 LOC101505259 LOC101503862 LOC101490383 LOC101511036 LOC101509002 LOC101512926 LOC101497699 LOC105851968 LOC101492513 LOC101507343 LOC101492941 LOC101493787 LOC101508629 LOC101492627 LOC101510132 LOC101488987 LOC101502106 LOC101497849 LOC101509573 LOC101505186 LOC101494974 LOC101491565
LOC101505157 LOC101502573 LOC101489469 LOC101499952 LOC101501421 LOC101508421 LOC101511247 LOC101515280 LOC101509718 LOC101490745 LOC101513843 LOC101495858 LOC101515767 LOC101515352 LOC101501667 LOC101489036 LOC105851110 LOC101504920 LOC101488251 LOC101492230 LOC101515504 LOC101495753 LOC101512487 LOC101511556 LOC101505523
LOC101503564 LOC101500292 LOC101492537 LOC101505890 LOC101495987 LOC101511673 LOC101496296 LOC101510704 LOC101494364 LOC101504383 LOC101499800 LOC105851502 LOC101515322 LOC101509366 LOC101508104 LOC101508484 LOC101502572 LOC101505049 LOC101490203 LOC101492024 LOC101500873 LOC101502728 LOC101488470 LOC101493237 LOC101494518
LOC101490844 LOC101490215 LOC101507972 LOC101499995 LOC101494038 LOC101500595 LOC101503465 LOC101493970 LOC101489453 LOC101514818 LOC105851407 LOC101502368 LOC101505765 LOC101488343 LOC101503134 LOC101506547 LOC101494329 LOC101503282 LOC101504593 LOC101499043 LOC101505491 LOC101501071 LOC101515533 LOC101510022 LOC101512659
LOC101510275 LOC101490464 LOC101493408 LOC101495803 LOC101511268 TRNAG-UCC LOC101503128 LOC101497222 LOC101509159 LOC101502922 LOC101505486 LOC101500082 LOC101514562 LOC101501167 LOC105852761 LOC101495199 LOC101501302 LOC101493707 LOC101511055 LOC101506203 LOC105851887 LOC101499996 LOC105851295 TRNAE-UUC LOC101490169
LOC101498563 LOC101515769 LOC101499485 LOC101510246 LOC101491736 LOC101506464 LOC101504504 LOC101503775 LOC101507627 LOC101502509 LOC101505629 LOC101493090 LOC101498217 LOC101509441 LOC101499677 LOC101500009 LOC101515317 LOC101495393 LOC101504847 LOC101499833 LOC101492280 LOC101507074 PRP1 LOC101495826 LOC105851191
LOC101509454 LOC101514738 LOC101507314 LOC105851104 LOC101491737 LOC101504182 LOC105852053 LOC101488764 LOC101491894 LOC101515269 LOC101503020 LOC101515560 LOC101488703 LOC101504725 LOC101489624 LOC101495645 LOC101509629 LOC101515408 LOC101509399 LOC101512277 LOC101495689 LOC101491680 LOC101495416 LOC101497664 LOC101514171
LOC101512295 LOC101505814 LOC101500026 LOC101503462 LOC101492278 LOC101501548 LOC101511876 LOC101514410 LOC101490297 LOC101500539 LOC101490077 LOC101500969 LOC101491521 LOC101510819 LOC101509962 LOC101510128 LOC101495370 LOC101490939 LOC101506589 LOC101505837 LOC101504416 LOC101511847 LOC101502675 LOC101511421 LOC101505386
LOC101498761 LOC101510173 LOC101497363 LOC101506177 LOC101504803 LOC101511207 LOC101512966 LOC101491671 LOC101498188 LOC101492268 LOC101512886 LOC101491095 LOC101493696 LOC101492997 LOC105851124 LOC101511786 LOC101493984 LOC101510847 LOC101489968 LOC101502334 LOC101501479 LOC101513702 LOC101501797 LOC105852214 LOC101504362
LOC101511548 LOC101502808 LOC101500890 LOC101492339 LOC101515745 LOC101505211 LOC105851552 LOC101492048 LOC101514238 LOC101499679 LOC101514929 LOC101488340 LOC101496594 LOC101513580 LOC101488328 LOC101501580 LOC101511794 LOC101493209 LOC101503705 LOC101499399 LOC101496833 LOC101499948 LOC101495164 LOC101515218 LOC101505832
LOC101515012 LOC101496205 LOC105851343 LOC101510640 LOC101510170 LOC101495807 LOC101491580 LOC101509406 LOC101496327 LOC101498967 LOC101505912 LOC101504560 LOC101500593 LOC101512181 LOC101496913 LOC101490808 TRNAA-AGC LOC105851088 LOC101495513 LOC101501202 LOC101503409 LOC101507210 LOC101489138 LOC101494771 LOC101490162
LOC101505694 LOC101502290 LOC101492416 LOC101508041 LOC101494914 LOC101510599 LOC105852403 LOC101509088 LOC101509862 LOC101498794 LOC101495507 LOC101500683 LOC101497642 LOC101500441 LOC101495762 LOC101509185 LOC101497834 LOC101505448 LOC101508928 LOC101503259 LOC101512064 LOC101506668 LOC101490291 LOC101502051 LOC101500479
LOC101492177 LOC101490723 LOC101495249 LOC101503053 LOC101488424 LOC101501918 LOC101492095 LOC105853090 LOC105851091 LOC101499883 LOC101497785 LOC101500130 LOC101496853 LOC105852644 LOC101499521 LOC101489317 LOC101497996 LOC105851811 LOC101503302 LOC101500366 LOC101508467 LOC101500760 LOC101501147 LOC101494610 LOC101494167
LOC101490979 LOC101495898 LOC101501851 LOC105852607 LOC101488815 LOC101506110 LOC101515410 LOC101503598 LOC101496379 LOC101495324 LOC101513447 LOC101504581 LOC101507422 LOC101501218 LOC101510867 LOC101508308 LOC101490827 LOC101502228 LOC101494918 LOC101490402 LOC101489089 LOC101504435 LOC101493704 LOC101507056 LOC101508165
LOC101512058 LOC101511052 LOC101497956 LOC101509643 LOC101504384 LOC101510131 LOC101492633 LOC101497809 LOC101509820 LOC101488834 LOC101501844 LOC101501351 LOC101503388 LOC101488853 LOC101504818 LOC101488676 LOC101512547 LOC101504953 LOC101490978 LOC105851755 LOC101493048 LOC101511188 LOC101500007 LOC105851217 LOC101494347
LOC101510294 LOC101490160 LOC101502023 LOC101491543 LOC105852826 LOC101507589 LOC101513964 LOC101489302 LOC101514158 LOC101513296 LOC105852928 LOC101489596 LOC101488467 LOC101498359 LOC101511015 LOC101499508 LOC101503183 LOC101503066 LOC101491926 LOC101505445 LOC105852586 LOC101493825 LOC101502474 LOC101501738 LOC105852294
LOC101509193 LOC101500636 LOC101491103 LOC101491170 LOC101501156 LOC101503231 LOC101494071 LOC101488582 LOC101488675 LOC105851332 LOC101493334 LOC101509395 LOC101494709 LOC101492954 LOC101502881 LOC101494962 LOC101504636 LOC101510657 LOC101509114 LOC101515276 LOC101495837 LOC101493523 LOC101491267 LOC101497745 LOC101500848
LOC101511286 LOC101493680 LOC101506893 LOC101489037 LOC101490247 LOC101507951 LOC101499360 LOC101507618 LOC101509095 LOC101493054 LOC101502538 LOC101500226 LOC101503662 LOC101490690 LOC101504542 LOC101514214 LOC101490540 LOC101502321 LOC101497017 LOC101509448 LOC101501285 LOC101514684 LOC101502597 LOC101495019 LOC101508947
LOC101490213 LOC101495049 LOC101500881 LOC101508589 LOC101513574 LOC101488469 LOC101497009 LOC101509716 LOC101513434 LOC101509854 LOC101513693 LOC101497090 LOC101490109 LOC105852271 LOC101513488 LOC101489479 LOC101495788 LOC101488273 LOC101504625 LOC101509089 LOC101508143 LOC101497399 LOC101501996 LOC101515387 LOC101504452
LOC101509203 LOC105851305 LOC101504141 LOC101493576 LOC101488535 LOC101493340 LOC101499652 LOC101514054 LOC101506451 LOC101507726 LOC101488613 LOC101514737 LOC101512637 LOC101501503 LOC101512505 LOC101507613 LOC101507011 LOC101510494 LOC101489510 LOC101493496 LOC101496326 LOC101492838 LOC101506928 LOC101506428 LOC101490818
LOC101503422 LOC101506097 LOC101504006 LOC105853075 LOC101494377 LOC105852117 LOC101502214 LOC101495312 LOC101493779 LOC101512715 LOC101511180 LOC101508019 LOC101510210 LOC101507732 LOC101503571 LOC101509281 LOC101496235 LOC101488604 LOC101491499 LOC101489092 LOC101505770 LOC101504844 LOC101512564 LOC101495108 LOC101489650
LOC101497863 LOC101498303 LOC105852608 LOC101507729 LOC101489709 LOC101513091 LOC101489217 LOC101513915 LOC101492923 LOC101492767 LOC101512912 LOC101504801 LOC105851160 LOC101513745 LOC101503946 LOC101488481 LOC101510543 LOC101512113 LOC101495178 LOC101499153 LOC101513632 LOC101490716 LOC101501192

Regulon: LOC101509554 targets
Product: G-box-binding factor 1
